Proline degradation

Organism: Cynara cardunculus var. scolymus
Source: Plant Reactome R-CCD-1119337; GO: L-proline catabolic process (GO:0006562)

Inferred computationally, by protein orthology, from the curated rice pathway; names of forms and residue numbers follow that pathway's proteins.

Part of: Amino acid catabolism

Steps in order:

1. Proline dehydrogenase
Inputs: FAD + L-Pro
Outputs: FADH2 + 1PYR-5COOH
Location: mitochondrial matrix
Enzyme or catalyst: Homologues of Proline dehydrogenase, proline dehydrogenase activity (EC 1.5.5.2)
Where:
  L-Pro = L-proline zwitterion
  1PYR-5COOH = (S)-1-pyrroline-5-carboxylate
  Homologues of Proline dehydrogenase = any of Ccrd_019090, Ccrd_012648, Ccrd_005360
Leads to: step 2

2. 1-pyrroline-5-carboxylate dehydrogenase
Inputs: H2O + 1PYR-5COOH [mitochondrial matrix] + NAD+ [mitochondrial matrix]
Outputs: NADH [mitochondrial matrix] + L-Glu [mitochondrial matrix]
Enzyme or catalyst: Aldehyde dehydrogenase [mitochondrial matrix], L-glutamate gamma-semialdehyde dehydrogenase (NAD+) activity (EC 1.2.1.88)
Where:
  L-Glu = L-glutamate(1-)
  Aldehyde dehydrogenase = any of Ccrd_005034, Ccrd_015322, Ccrd_011377

Genes (6): Ccrd_005034, Ccrd_005360, Ccrd_011377, Ccrd_012648, Ccrd_015322, Ccrd_019090